Pantothenate and CoA biosynthesis - Candidatus Thiocaldithrix dubininis
KEGG pathway tdu00770
Organism: Candidatus Thiocaldithrix dubininis (Prokaryotes > Bacteria > other Gammaproteobacteria > Thiocaldithrix)
Derived from the reference map by orthology, which does not show that the pathway is active here.
Class: Metabolism > Metabolism of cofactors and vitamins

Coenzyme A biosynthesis, pantothenate => CoA (module M00120, complete in this genome)
1. Pantothenate => D-4'-Phosphopantothenate. ATP + Pantothenate <=> ADP + D-4'-Phosphopantothenate (R03018, EC 2.7.1.33). Catalysed by type III pantothenate kinase: QJT80_01785.
2. D-4'-Phosphopantothenate => (R)-4'-Phosphopantothenoyl-L-cysteine. CTP + D-4'-Phosphopantothenate + L-Cysteine <=> CMP + Diphosphate + (R)-4'-Phosphopantothenoyl-L-cysteine (R04231, EC 6.3.2.5). Catalysed by phosphopantothenoylcysteine decarboxylase / phosphopantothenate---cysteine ligase: coaBC (QJT80_11880).
3. (R)-4'-Phosphopantothenoyl-L-cysteine => Pantetheine 4'-phosphate. (R)-4'-Phosphopantothenoyl-L-cysteine <=> Pantetheine 4'-phosphate + CO2 (R03269, EC 4.1.1.36). Catalysed by phosphopantothenoylcysteine decarboxylase / phosphopantothenate---cysteine ligase: coaBC.
4. Pantetheine 4'-phosphate <=> Dephospho-CoA. ATP + Pantetheine 4'-phosphate <=> Diphosphate + Dephospho-CoA (R03035, EC 2.7.7.3). Catalysed by pantetheine-phosphate adenylyltransferase: coaD (QJT80_01280).
5. Dephospho-CoA => CoA. ATP + Dephospho-CoA <=> ADP + CoA (R00130, EC 2.7.1.24). Catalysed by dephospho-CoA kinase: coaE (QJT80_02645).

Pantothenate biosynthesis, valine/L-aspartate => pantothenate (module M00119, partly present)
1. L-Valine <=> 3-Methyl-2-oxobutanoic acid. L-Valine + 2-Oxoglutarate <=> 3-Methyl-2-oxobutanoic acid + L-Glutamate (R01214, EC 2.6.1.42). Catalysed by branched-chain amino acid aminotransferase: QJT80_01400, ilvE (QJT80_06510).
2. 3-Methyl-2-oxobutanoic acid => 2-Dehydropantoate. 5,10-Methylenetetrahydrofolate + 3-Methyl-2-oxobutanoic acid + H2O <=> Tetrahydrofolate + 2-Dehydropantoate (R01226, EC 2.1.2.11). Catalysed by 3-methyl-2-oxobutanoate hydroxymethyltransferase: panB (QJT80_09675).
3. 2-Dehydropantoate <=> (R)-Pantoate. Reaction R02472. No gene is listed for this step.
4. New starting compound: L-Aspartate => beta-Alanine. L-Aspartate <=> beta-Alanine + CO2 (R00489, EC 4.1.1.11). Catalysed by aspartate 1-decarboxylase: QJT80_09665.
5. (R)-Pantoate + beta-Alanine => Pantothenate. ATP + (R)-Pantoate + beta-Alanine <=> AMP + Diphosphate + Pantothenate (R02473, EC 6.3.2.1). Catalysed by pantoate--beta-alanine ligase: panC (QJT80_09670).

Further reactions
- Pantetheine 4'-phosphate <=> Dephospho-CoA. Dephospho-CoA + H2O <=> Pantetheine 4'-phosphate + AMP (R03036, EC 3.6.1.9). Catalysed by nucleoside triphosphate diphosphatase: mazG (QJT80_02420).
- CoA + Apo-[acyl-carrier protein] => Acyl-carrier protein + Adenosine 3',5'-bisphosphate. CoA + Apo-[acyl-carrier protein] <=> Adenosine 3',5'-bisphosphate + Acyl-carrier protein (R01625, EC 2.7.8.7). Catalysed by holo-[acyl-carrier protein] synthase: acpS (QJT80_09575).
- Pyruvate => (S)-2-Acetolactate. (S)-2-Acetolactate + CO2 <=> 2 Pyruvate (R00226, EC 2.2.1.6). Catalysed by acetolactate synthase I/II/III large subunit: ilvB (QJT80_11070); acetolactate synthase I/III small subunit: ilvN (QJT80_11075).
- (S)-2-Acetolactate => (R)-2,3-Dihydroxy-3-methylbutanoate. (R)-2,3-Dihydroxy-3-methylbutanoate + NADP+ <=> (S)-2-Acetolactate + NADPH + H+ (R04439, EC 1.1.1.86). Catalysed by ketol-acid reductoisomerase: ilvC (QJT80_11080).
- (R)-2,3-Dihydroxy-3-methylbutanoate => 3-Methyl-2-oxobutanoic acid. (R)-2,3-Dihydroxy-3-methylbutanoate <=> 3-Methyl-2-oxobutanoic acid + H2O (R04441, EC 4.2.1.9). Catalysed by dihydroxy-acid dehydratase: ilvD (QJT80_00545).
- Pantetheine => Pantetheine 4'-phosphate. ATP + Pantetheine <=> ADP + Pantetheine 4'-phosphate (R02971, EC 2.7.1.33). Catalysed by type III pantothenate kinase: QJT80_01785.
- N-((R)-Pantothenoyl)-L-cysteine => (R)-4'-Phosphopantothenoyl-L-cysteine. ATP + N-((R)-Pantothenoyl)-L-cysteine <=> ADP + (R)-4'-Phosphopantothenoyl-L-cysteine (R04391, EC 2.7.1.33). Catalysed by type III pantothenate kinase: QJT80_01785.

Modules complete in this genome
- Valine/isoleucine biosynthesis, pyruvate => valine / 2-oxobutanoate => isoleucine (M00019)
- Coenzyme A biosynthesis, pantothenate => CoA (M00120)
